Regulon: Manes.11G007100 targets
Species: Manihot esculenta
Database: PlantRegMap
Method: promoter scan with the factor's binding motif, no further support

Genes with the motif in their promoter (237):
Manes.17G039400 Manes.01G041200 Manes.05G203700 Manes.05G032000 Manes.05G181300 Manes.17G038600 Manes.05G195300 Manes.14G019300 Manes.15G142800 Manes.S007100 Manes.03G125800 Manes.03G199700 Manes.04G106100 Manes.05G011600 Manes.11G074000 Manes.06G093600 Manes.10G114100 Manes.11G069400 Manes.07G021900 Manes.15G004600 Manes.01G018800 Manes.14G022300 Manes.15G029200 Manes.06G124000 Manes.01G264700
Manes.10G026200 Manes.14G068200 Manes.05G205000 Manes.03G051400 Manes.14G069200 Manes.05G033000 Manes.17G051500 Manes.07G015900 Manes.18G059900 Manes.11G051400 Manes.01G105600 Manes.12G014500 Manes.05G023700 Manes.02G148300 Manes.12G045900 Manes.17G048600 Manes.02G073300 Manes.14G149000 Manes.12G094100 Manes.18G044800 Manes.11G113700 Manes.12G088400 Manes.12G076000 Manes.03G120400 Manes.S032800
Manes.05G033600 Manes.05G169900 Manes.09G188600 Manes.13G072200 Manes.14G024900 Manes.05G036700 Manes.07G116400 Manes.12G116300 Manes.08G008300 Manes.04G058800 Manes.15G071000 Manes.02G150400 Manes.13G000600 Manes.06G131100 Manes.05G074300 Manes.01G065800 Manes.15G123900 Manes.05G067800 Manes.17G048200 Manes.S088900 Manes.10G078800 Manes.16G058900 Manes.11G131700 Manes.13G121000 Manes.12G051300
Manes.06G075200 Manes.09G176300 Manes.09G119400 Manes.18G116400 Manes.14G007900 Manes.02G174500 Manes.15G192800 Manes.15G015700 Manes.05G178400 Manes.13G117400 Manes.16G055800 Manes.S002900 Manes.12G041900 Manes.10G056300 Manes.14G095400 Manes.02G000700 Manes.15G164000 Manes.14G016300 Manes.07G055100 Manes.01G144500 Manes.06G157000 Manes.16G074300 Manes.04G025300 Manes.18G002000 Manes.09G102500
Manes.14G101600 Manes.13G145600 Manes.11G133700 Manes.14G053000 Manes.02G096900 Manes.03G045500 Manes.15G041700 Manes.15G147900 Manes.09G005200 Manes.13G108200 Manes.15G086900 Manes.01G220400 Manes.13G087100 Manes.01G112100 Manes.08G124500 Manes.12G002000 Manes.14G125200 Manes.04G027000 Manes.07G107300 Manes.02G143300 Manes.06G175200 Manes.05G058700 Manes.09G099400 Manes.09G013600 Manes.11G142200
Manes.01G235400 Manes.18G082000 Manes.17G060800 Manes.11G004100 Manes.05G138900 Manes.05G058800 Manes.03G125700 Manes.08G125100 Manes.03G040200 Manes.05G044400 Manes.09G151700 Manes.07G117100 Manes.03G125200 Manes.05G022900 Manes.16G063600 Manes.17G070800 Manes.05G168900 Manes.03G177700 Manes.02G175700 Manes.17G005100 Manes.09G119900 Manes.08G020100 Manes.17G038700 Manes.13G097800 Manes.18G112100
Manes.16G103000 Manes.18G041900 Manes.15G022000 Manes.08G138500 Manes.01G121000 Manes.08G033000 Manes.12G117200 Manes.16G098400 Manes.05G031600 Manes.09G075800 Manes.04G021900 Manes.05G140200 Manes.06G082300 Manes.17G072300 Manes.09G021400 Manes.09G001200 Manes.09G015100 Manes.05G059700 Manes.07G027700 Manes.05G153300 Manes.10G123000 Manes.16G067100 Manes.17G121400 Manes.15G099700 Manes.01G061300
Manes.14G168900 Manes.11G096200 Manes.03G003900 Manes.09G074900 Manes.11G088400 Manes.04G011600 Manes.17G002900 Manes.08G120400 Manes.17G043200 Manes.06G026100 Manes.05G142100 Manes.08G142900 Manes.03G166200 Manes.03G052900 Manes.03G121400 Manes.09G179700 Manes.15G010300 Manes.07G018500 Manes.01G253500 Manes.15G179900 Manes.11G140800 Manes.03G047900 Manes.01G257200 Manes.08G170400 Manes.06G150200
Manes.02G082600 Manes.03G125600 Manes.15G039300 Manes.09G160800 Manes.17G051400 Manes.12G030100 Manes.11G100300 Manes.11G011200 Manes.04G102300 Manes.18G025000 Manes.05G018100 Manes.04G003000 Manes.07G018200 Manes.05G173400 Manes.12G143500 Manes.12G132100 Manes.01G085400 Manes.02G125600 Manes.07G125400 Manes.16G031100 Manes.01G006000 Manes.09G000700 Manes.01G242900 Manes.06G118300 Manes.18G066000
Manes.16G103100 Manes.12G145200 Manes.17G018600 Manes.08G111600 Manes.08G170600 Manes.13G101400 Manes.03G162700 Manes.12G066300 Manes.06G073100 Manes.18G054600 Manes.14G032200 Manes.02G145700
